DNA replication in Penicillium digitatum PHI26

Class: Genetic information processing. Proteins placed by automatic annotation (unreviewed entries).

Member: ribonucleoside-diphosphate reductase (EC 1.17.4.1). Genes: PDIG_02130 (K9GEU9)
  a 2'-deoxyribonucleoside 5'-diphosphate + [thioredoxin]-disulfide + H2O = a ribonucleoside 5'-diphosphate + [thioredoxin]-dithiol [RHEA:23252]
